S-adenosyl-L-methionine biosynthesis in Flavobacterium hydrophilum

Class: Amino-acid biosynthesis. Proteins placed by automatic annotation (unreviewed entries).

Sub-pathway: S-adenosyl-L-methionine from L-methionine
Step 1 of 1: methionine adenosyltransferase (EC 2.5.1.6). Genes: metK (DMB68_11885, A0A2V4C2G6)
  L-methionine + ATP + H2O = S-adenosyl-L-methionine + phosphate + diphosphate [RHEA:21080]
